A KEGG organism pathway
Organism: Mangifera indica (mango) (Eukaryotes > Plants > Eudicots > Sumac family)
The steps and any description are KEGG's general ones. This genome's genes are matched to them by orthology.

[Reactions]
- L-Aspartate => 4-Phospho-L-aspartate. ATP + L-Aspartate <=> ADP + 4-Phospho-L-aspartate (R00480, EC 2.7.2.4). Catalysed by aspartate kinase: 123195412; bifunctional aspartokinase / homoserine dehydrogenase 1: 123202576, 123229803.
- Sulfate => Adenylyl sulfate. ATP + Sulfate <=> Diphosphate + Adenylyl sulfate (R00529, EC 2.7.7.4). Catalysed by 3'-phosphoadenosine 5'-phosphosulfate synthase: 123203706, 123207858, 123212121, 123220982.
- Pyruvate + L-Aspartate 4-semialdehyde => (2S,4S)-4-Hydroxy-2,3,4,5-tetrahydrodipicolinate. L-Aspartate 4-semialdehyde + Pyruvate <=> (2S,4S)-4-Hydroxy-2,3,4,5-tetrahydrodipicolinate + H2O (R10147, EC 4.3.3.7). Catalysed by 4-hydroxy-tetrahydrodipicolinate synthase: 123210327, 123227184.
- (2S,4S)-4-Hydroxy-2,3,4,5-tetrahydrodipicolinate => 2,3,4,5-Tetrahydrodipicolinate. 2,3,4,5-Tetrahydrodipicolinate + NAD+ + H2O <=> (2S,4S)-4-Hydroxy-2,3,4,5-tetrahydrodipicolinate + NADH + H+ (R04198, EC 1.17.1.8). Catalysed by 4-hydroxy-tetrahydrodipicolinate reductase: 123193596, 123207735, 123226966.
- (2S,4S)-4-Hydroxy-2,3,4,5-tetrahydrodipicolinate => 2,3,4,5-Tetrahydrodipicolinate. 2,3,4,5-Tetrahydrodipicolinate + NADP+ + H2O <=> (2S,4S)-4-Hydroxy-2,3,4,5-tetrahydrodipicolinate + NADPH + H+ (R04199, EC 1.17.1.8). Catalysed by 4-hydroxy-tetrahydrodipicolinate reductase: 123193596, 123207735, 123226966.

[Other genes on the map]
- 123215519: aspartate-semialdehyde dehydrogenase-like [K00133; EC 1.2.1.11]
- 123215694: aspartate-semialdehyde dehydrogenase-like [K00133; EC 1.2.1.11]

Name of this pathway: Monobactam biosynthesis - Mangifera indica (mango)
KEGG pathway minc00261
Class: Metabolism > Biosynthesis of other secondary metabolites
